Organism: Pseudoduganella lutea. Proteins placed by automatic annotation (unreviewed entries).

Sub-pathway: D-glycero-alpha-D-manno-heptose 7-phosphate and D-glycero-beta-D-manno-heptose 7-phosphate from sedoheptulose 7-phosphate
Step 1 of 1: D-sedoheptulose-7-phosphate isomerase (EC 5.3.1.28). Genes: gmhA (EWM63_13535, A0A4V0Z3L7)
  2 D-sedoheptulose 7-phosphate = D-glycero-alpha-D-manno-heptose 7-phosphate + D-glycero-beta-D-manno-heptose 7-phosphate [RHEA:27489]

Pathway: D-glycero-D-manno-heptose 7-phosphate biosynthesis (carbohydrate biosynthesis) in Pseudoduganella lutea.
